Cysteine biosynthesis in Flagellimonas CMM7

Genome GCF_021390195.1 (Bacteroidota); 5 of 8 orthologous groups present.

- CysN, Sulfate adenylyltransferase large subunit (COG2895; EC 2.7.7.4): LV704_RS04400 (WP_163421880.1, 415 aa)
- CysH, Phosphoadenylyl sulfate (PAPS) reductase (COG0175; EC 1.8.4.8): LV704_RS04405 (WP_163421879.1, 300 aa), LV704_RS04410 (WP_163421552.1, 207 aa)
- CysI, Sulfite reductase beta subunit (hemoprotein) (COG0155; EC 1.8.1.2): LV704_RS04395 (WP_163421553.1, 696 aa)
- CysE, Serine acetyltransferase (COG1045; EC 2.3.1.30): LV704_RS18550 (WP_163422192.1, 263 aa)
- CysK, Cysteine synthase (COG0031; EC 2.5.1.47): LV704_RS05980 (WP_163421259.1, 305 aa), LV704_RS12955 (WP_163423517.1, 326 aa), LV704_RS18555 (WP_163422191.1, 293 aa), LV704_RS19100 (WP_163422088.1, 346 aa)
Not found in this genome: MET3 (COG2046), CysC (COG0529), CysJ (COG0369)
